# Cell cycle - Caulobacter - Rickettsiales bacterium Ac37b
KEGG pathway rbt04112
Organism: Rickettsiales bacterium Ac37b (Prokaryotes > Bacteria > Alphaproteobacteria > unclassified Rickettsiales)
Genes are placed on KEGG's reference pathway by orthology. The organism may not use every step.
Class: Cellular Processes > Cell growth and death

## Interactions and regulation (reference wiring, genes placed by orthology)
Key: -> activation, -| inhibition, => induced expression, =| repressed expression, --- binding, -+- dissociation, ..> indirect effect, -/- lost interaction, ... state change.
dnaA => dnaC
NOVO_06530 [chpT] -> ctrA (phosphorylation)
ctrA => NOVO_03180 [ftsQ]; ftsZ; ftsA; ftsW; murG; pleD_2
the complex of clpP + clpX -| ctrA

## Genes
lon (NOVO_07075): Lon protease [K01338; EC 3.4.21.53]
clpP (NOVO_07005): ATP-dependent Clp protease proteolytic subunit [K01358; EC 3.4.21.92]
dnaA (NOVO_08270): Chromosomal replication initiator protein DnaA [K02313]
dnaC (NOVO_01955): Replicative DNA helicase [K02314; EC 5.6.2.3]
pleD_2 (NOVO_03935): Stalked cell differentiation-controlling protein [K02488; EC 2.7.7.65]
murG (NOVO_00260): UDP-N-acetylglucosamine--N-acetylmuramyl-(pentapeptide) pyrophosphoryl-undecaprenol N-acetylglucosamine transferase [K02563; EC 2.4.1.227]
ftsZ (NOVO_04175): Cell division protein FtsZ [K03531]
clpX (NOVO_07000): ATP-dependent Clp protease ATP-binding subunit ClpX [K03544]
ftsW (NOVO_00265): Cell division protein FtsW [K03588; EC 2.4.99.28]
NOVO_03180: Cell division protein FtsQ [K03589]
ftsA (NOVO_03185): Cell division protein FtsA [K03590]
mmpA (NOVO_02190): Metalloprotease mmpA [K11749; EC 3.4.24.-]
ctrA (NOVO_03785): Cell cycle response regulator CtrA [K13584]
NOVO_06530: hypothetical protein [K13588]
